External stimuli response > pathogen > effector-triggered immunity (ETI) network > regulatory protein (NDR1)
Brassica rapa, MapMan bin assignment (PLAZA 5.0)

Identifier: 26.9.2.3
Parent bin: External stimuli response > pathogen > effector-triggered immunity (ETI) network

Genes assigned to this bin (3):
- BraA05t21707Z
- BraA03t13337Z
- BraA01t03521Z
